UMP biosynthesis via de novo pathway in Ephemeroptericola cinctiostellae

Class: Pyrimidine metabolism. Proteins placed by automatic annotation (unreviewed entries).

Sub-pathway: (S)-dihydroorotate from bicarbonate
Step 1 of 3: carbamoyl-phosphate synthase (glutamine-hydrolyzing) (EC 6.3.5.5); glutaminase (EC 3.5.1.2). Genes: carA_2 (DTO96_101248, A0A345DAX9)
  hydrogencarbonate + L-glutamine + 2 ATP + H2O = carbamoyl phosphate + L-glutamate + 2 ADP + phosphate + 2 H(+) [RHEA:18633]
  L-glutamine + H2O = L-glutamate + NH4(+) [RHEA:15889]
Step 1 of 3: carbamoyl-phosphate synthase (glutamine-hydrolyzing) (EC 6.3.5.5); carbamoyl-phosphate synthase (ammonia) (EC 6.3.4.16). Genes: carB (DTO96_101251, A0A345DAY2)
  hydrogencarbonate + L-glutamine + 2 ATP + H2O = carbamoyl phosphate + L-glutamate + 2 ADP + phosphate + 2 H(+) [RHEA:18633]
  hydrogencarbonate + NH4(+) + 2 ATP = carbamoyl phosphate + 2 ADP + phosphate + 2 H(+) [RHEA:18029]
Step 2 of 3: aspartate carbamoyltransferase (EC 2.1.3.2). Genes: pyrB (DTO96_100163, A0A345D7W7)
  carbamoyl phosphate + L-aspartate = N-carbamoyl-L-aspartate + phosphate + H(+) [RHEA:20013]
Step 3 of 3: dihydroorotase (EC 3.5.2.3). Genes: pyrC_2 (DTO96_100322, A0A345D8C5)
  (S)-dihydroorotate + H2O = N-carbamoyl-L-aspartate + H(+) [RHEA:24296]

Sub-pathway: orotate from (S)-dihydroorotate (quinone route)
Step 1 of 1: dihydroorotate dehydrogenase (quinone) (EC 1.3.5.2). Genes: pyrD (DTO96_101868, A0A345DCN9)
  (S)-dihydroorotate + a quinone = orotate + a quinol [RHEA:30187]

Sub-pathway: UMP from orotate
Step 1 of 2: orotate phosphoribosyltransferase (EC 2.4.2.10). Genes: pyrE (DTO96_100653, A0A345D999)
  orotidine 5'-phosphate + diphosphate = orotate + 5-phospho-alpha-D-ribose 1-diphosphate [RHEA:10380]
Step 2 of 2: orotidine-5'-phosphate decarboxylase (EC 4.1.1.23). Genes: pyrF (DTO96_101512, A0A345DBN8)
  orotidine 5'-phosphate + H(+) = UMP + CO2 [RHEA:11596]
